Pentose phosphate pathway in Castanea mollissima

Class: Carbohydrate degradation. Proteins placed by automatic annotation (unreviewed entries).

Sub-pathway: D-ribose 5-phosphate from D-ribulose 5-phosphate (non-oxidative stage)
Step 1 of 1: ribose-5-phosphate isomerase (EC 5.3.1.6). Genes: CMV_018573 (A0A8J4QR46), CMV_007192 (A0A8J4RIH9), CMV_003309 (A0A8J4RW64)
  aldehydo-D-ribose 5-phosphate = D-ribulose 5-phosphate [RHEA:14657]

Sub-pathway: D-glyceraldehyde 3-phosphate and beta-D-fructose 6-phosphate from D-ribose 5-phosphate and D-xylulose 5-phosphate (non-oxidative stage)
Step 2 of 3: transaldolase (EC 2.2.1.2). Genes: CMV_007237 (A0A8J4RU06)
  D-sedoheptulose 7-phosphate + D-glyceraldehyde 3-phosphate = D-erythrose 4-phosphate + beta-D-fructose 6-phosphate [RHEA:17053]

Sub-pathway: D-ribulose 5-phosphate from D-glucose 6-phosphate (oxidative stage)
Step 1 of 3: glucose-6-phosphate dehydrogenase (NADP(+)) (EC 1.1.1.49); glucose-6-phosphate dehydrogenase [NAD(P)(+)] (EC 1.1.1.363). Genes: CMV_024451 (A0A8J4QI44), CMV_020253 (A0A8J4R1K9), CMV_006809 (A0A8J4RW93), CMV_001965 (A0A8J4RY46)
  D-glucose 6-phosphate + NADP(+) = 6-phospho-D-glucono-1,5-lactone + NADPH + H(+) [RHEA:15841]
Step 2 of 3: 6-phosphogluconolactonase (EC 3.1.1.31). Genes: CMV_029514 (A0A8J4Q527), CMV_003580 (A0A8J4RGT0), CMV_021474 (A0A8J4VKL1), CMV_021357 (A0A8J4VKQ3)
  6-phospho-D-glucono-1,5-lactone + H2O = 6-phospho-D-gluconate + H(+) [RHEA:12556]
Step 3 of 3: phosphogluconate dehydrogenase (NADP(+)-dependent, decarboxylating) (EC 1.1.1.44). Genes: CMV_018017 (A0A8J4QRV6), CMV_013336 (A0A8J4R873)
  6-phospho-D-gluconate + NADP(+) = D-ribulose 5-phosphate + CO2 + NADPH [RHEA:10116]

Not placed at a step:
Other members. Genes: CMV_024208 (A0A8J4QHF8), CMV_017699 (A0A8J4QSC4), CMV_005003 (A0A8J4W4K6), CMV_003491 (A0A8J4W5F4)
